Protein lipoylation via endogenous pathway in Xylella fastidiosa M23

Class: Protein modification. Proteins placed by automatic annotation (unreviewed entries).

Sub-pathway: protein N(6)-(lipoyl)lysine from octanoyl-[acyl-carrier-protein]
Step 1 of 2: lipoyl(octanoyl) transferase (EC 2.3.1.181). Genes: lipB (XfasM23_0555, B2I924)
  octanoyl-[ACP] + L-lysyl-[protein] = N(6)-octanoyl-L-lysyl-[protein] + holo-[ACP] + H(+) [RHEA:17665]
